A KEGG organism pathway
Organism: Pseudorhodobacter turbinis (Prokaryotes > Bacteria > Alphaproteobacteria > Pseudorhodobacter)
The steps and any description are KEGG's general ones. This genome's genes are matched to them by orthology.

Interactions and regulation (reference wiring, genes placed by orthology)
* EOK75_17445 [acrA] binds EOK75_17440 [acrB].
* The complex of EOK75_17445 [acrA] + EOK75_17440 [acrB] binds EOK75_03390 [tolC].
* lpxA activates KDO2-lipid A.

Genes
* EOK75_19215: phosphoethanolamine transferase [K03760; EC 2.7.8.43]
* EOK75_13220: AMIN domain-containing protein [K01448; EC 3.5.1.28]
* EOK75_04695: Do family serine endopeptidase [K04771; EC 3.4.21.107]
* EOK75_17445: efflux RND transporter periplasmic adaptor subunit [K03585]
* EOK75_17440: multidrug efflux protein [K18138]
* EOK75_03390: TolC family outer membrane protein [K12340]
* lpxA (EOK75_13970): acyl-ACP--UDP-N-acetylglucosamine O-acyltransferase [K00677; EC 2.3.1.129]

The pathway described above: Cationic antimicrobial peptide (CAMP) resistance - Pseudorhodobacter turbinis
KEGG pathway pseb01503
Class: Human Diseases > Drug resistance: antimicrobial

Cationic antimicrobial peptides (CAMPs) play an important role in host defense against microbial infection and are key components of the innate immune response. These are found among all classes of life ranging from prokaryotes to humans. In addition to the natural peptides, thousands of synthetic variants have been produced. CAMPs weaken the integrity of the bacterial inner and outer membranes and subsequently kill bacterial cells. On the other hand, bacteria have developed a number of mechanisms against CAMPs. These resistance mechanisms include decreased affinity to CAMPs by substitution of anionic cell surface constituents with cationic molecules; biosynthesis and crosslinking of cell envelope components; external trapping mechanisms that bind or neutralize the CAMPs by direct secretion of proteins, or the release of CAMPs binding molecules from the host cell surface; membrane efflux pumps; and production of peptidases.
